Peptidoglycan recycling in Planktotalea frisia

Class: Cell wall biogenesis. Proteins placed by automatic annotation (unreviewed entries).

Member: anhydro-N-acetylmuramic acid kinase (EC 2.7.1.170). Genes: anmK (PFRI_39710, A0A1L9NRD1)
  1,6-anhydro-N-acetyl-beta-muramate + ATP + H2O = N-acetyl-D-muramate 6-phosphate + ADP + H(+) [RHEA:24952]
